EMBL GEMs Yuhushiella deserti CGMCC 4 5579: Glycerophospholipid metabolism
Organism: Yuhushiella deserti CGMCC 4 5579
74 reactions and 23 genes.
The model file names no subsystems; reactions are grouped by the subsystem or pathway that their identifiers have in BiGG, VMH, KEGG or MetaCyc, so a group may be only a fragment of its pathway.

1. 2-acyl-glycerophospho-ethanolamine acyltransferase (n-C12:0)
   2-Acyl-sn-glycero-3-phosphoethanolamine (n-C12:0) + ATP + Dodecanoate (n-C12:0) => AMP + Phosphatidylethanolamine (didodecanoyl, n-C12:0) + Diphosphate  (cytosol)
   Genes: WP_092529493.1 or WP_092532768.1

2. 2-acyl-glycerophospho-ethanolamine acyltransferase (n-C14:0)
   2-Acyl-sn-glycero-3-phosphoethanolamine (n-C14:0) + ATP + Tetradecanoate (n-C14:0) => AMP + Phosphatidylethanolamine (ditetradecanoyl, n-C14:0) + Diphosphate  (cytosol)
   Genes: WP_092529493.1 or WP_092532768.1

3. 2-acyl-glycerophospho-ethanolamine acyltransferase (n-C16:1)
   2-Acyl-sn-glycero-3-phosphoethanolamine (n-C16:1) + ATP + Hexadecenoate (n-C16:1) => AMP + Phosphatidylethanolamine (dihexadec-9enoyl, n-C16:1) + Diphosphate  (cytosol)
   Genes: WP_092529493.1 or WP_092532768.1

4. 2-acyl-glycerophospho-glycerol acyltransferase (n-C12:0)
   2-Acyl-sn-glycero-3-phosphoglycerol (n-C12:0) + ATP + Dodecanoate (n-C12:0) => AMP + Phosphatidylglycerol (didodecanoyl, n-C12:0) + Diphosphate  (cytosol)
   Genes: WP_092529493.1 or WP_092532768.1

5. 2-acyl-glycerophospho-glycerol acyltransferase (n-C14:0)
   2-Acyl-sn-glycero-3-phosphoglycerol (n-C14:0) + ATP + Tetradecanoate (n-C14:0) => AMP + Phosphatidylglycerol (ditetradecanoyl, n-C14:0) + Diphosphate  (cytosol)
   Genes: WP_092529493.1 or WP_092532768.1

6. 2-acyl-glycerophospho-glycerol acyltransferase (n-C16:1)
   2-Acyl-sn-glycero-3-phosphoglycerol (n-C16:1) + ATP + Hexadecenoate (n-C16:1) => AMP + Phosphatidylglycerol (dihexadec-9-enoyl, n-C16:1) + Diphosphate  (cytosol)
   Genes: WP_092529493.1 or WP_092532768.1

7. Acyl-(acyl carrier protein):phosphate acyltransferase (C14:1)
   H+ + Phosphate + Cis-tetradec-7-enoyl-[acyl-carrier protein] (n-C14:1) => Acyl carrier protein + Tetradecanoyl-phosphate (n-C14:1)  (cytosol)

8. Acylphosphatase (C14:1)
   H2O + Tetradecanoyl-phosphate (n-C14:1) => 2 H+ + Phosphate + Tetradecenoate (n-C14:1)  (cytosol)
   Genes: WP_092526086.1

9. 2-acyl-glycerophospho-ethanolamine acyltransferase (n-C14:1)
   2-Acyl-sn-glycero-3-phosphoethanolamine (n-C14:1) + ATP + Tetradecenoate (n-C14:1) => AMP + Phosphatidylethanolamine (ditetradec-7-enoyl, n-C14:1) + Diphosphate  (cytosol)
   Genes: WP_092529493.1 or WP_092532768.1

10. 2-acyl-glycerophospho-glycerol acyltransferase (n-C14:1)
   2-Acyl-sn-glycero-3-phosphoglycerol (n-C14:1) + ATP + Tetradecenoate (n-C14:1) => AMP + Phosphatidylglycerol (ditetradec-7-enoyl, n-C14:1) + Diphosphate  (cytosol)
   Genes: WP_092529493.1 or WP_092532768.1

11. Acyl-(acyl carrier protein):phosphate acyltransferase (C18:1)
   H+ + Cis-octadec-11-enoyl-[acyl-carrier protein] (n-C18:1) + Phosphate => Acyl carrier protein + Octadecanoyl-phosphate (n-C18:1)  (cytosol)

12. Acylphosphatase (C18:1)
   H2O + Octadecanoyl-phosphate (n-C18:1) => 2 H+ + Octadecenoate (n-C18:1) + Phosphate  (cytosol)
   Genes: WP_092526086.1

13. 2-acyl-glycerophospho-ethanolamine acyltransferase (n-C18:1)
   2-Acyl-sn-glycero-3-phosphoethanolamine (n-C18:1) + ATP + Octadecenoate (n-C18:1) => AMP + Phosphatidylethanolamine (dioctadec-11-enoyl, n-C18:1) + Diphosphate  (cytosol)
   Genes: WP_092529493.1 or WP_092532768.1

14. 2-acyl-glycerophospho-glycerol acyltransferase (n-C18:1)
   2-Acyl-sn-glycero-3-phosphoglycerol (n-C18:1) + ATP + Octadecenoate (n-C18:1) => AMP + Phosphatidylglycerol (dioctadec-11-enoyl, n-C18:1) + Diphosphate  (cytosol)
   Genes: WP_092529493.1 or WP_092532768.1

15. Diacylglycerol kinase (n-C12:0)
   1,2-Diacyl-sn-glycerol (didodecanoyl, n-C12:0) + ATP => ADP + H+ + 1,2-didodecanoyl-sn-glycerol 3-phosphate  (cytosol)
   Genes: WP_092529056.1

16. Diacylglycerol kinase (n-C14:0)
   1,2-Diacyl-sn-glycerol (ditetradecanoyl, n-C14:0) + ATP => ADP + H+ + 1,2-ditetradecanoyl-sn-glycerol 3-phosphate  (cytosol)
   Genes: WP_092529056.1

17. Diacylglycerol kinase (n-C14:1)
   1,2-Diacyl-sn-glycerol (ditetradec-7-enoyl, n-C14:1) + ATP => ADP + H+ + 1,2-ditetradec-7-enoyl-sn-glycerol 3-phosphate  (cytosol)
   Genes: WP_092529056.1

18. Diacylglycerol kinase (n-C16:0), EC 2.7.1.107
   1,2-Diacyl-sn-glycerol (dihexadecanoyl, n-C16:0) + ATP => ADP + H+ + 1,2-dihexadecanoyl-sn-glycerol 3-phosphate  (cytosol)
   Genes: WP_092529056.1 or WP_092532291.1

19. CDP-diacylglycerol synthetase (n-C16:0), EC 2.7.7.41
   CTP + H+ + 1,2-dihexadecanoyl-sn-glycerol 3-phosphate => CDP-1,2-dihexadecanoylglycerol + Diphosphate  (cytosol)
   Genes: WP_092526398.1 or WP_092530693.1

20. Phosphatidylglycerol synthase (n-C16:0), EC 2.7.8.5
   CDP-1,2-dihexadecanoylglycerol + Glycerol 3-phosphate => CMP + H+ + Phosphatidylglycerophosphate (dihexadecanoyl, n-C16:0)  (cytosol)
   Genes: WP_092530898.1 or WP_092535087.1

21. Phosphatidylserine syntase (n-C16:0), EC 2.7.8.8
   CDP-1,2-dihexadecanoylglycerol + L-Serine => CMP + H+ + Phosphatidylserine (dihexadecanoyl, n-C16:0)  (cytosol)
   Genes: WP_092529684.1

22. Phosphatidylserine decarboxylase (n-C16:0), EC 4.1.1.65
   H+ + Phosphatidylserine (dihexadecanoyl, n-C16:0) => CO2 + Phosphatidylethanolamine (dihexadecanoyl, n-C16:0)  (cytosol)
   Genes: WP_092529441.1

23. Diacylglycerol kinase (n-C16:1)
   1,2-Diacyl-sn-glycerol (dihexadec-9-enoyl, n-C16:1) + ATP => ADP + H+ + 1,2-dihexadec-9-enoyl-sn-glycerol 3-phosphate  (cytosol)
   Genes: WP_092529056.1

24. Diacylglycerol kinase (n-C18:0)
   1,2-Diacyl-sn-glycerol (dioctadecanoyl, n-C18:0) + ATP => ADP + H+ + 1,2-dioctadecanoyl-sn-glycerol 3-phosphate  (cytosol)
   Genes: WP_092529056.1

25. CDP-diacylglycerol synthetase (n-C18:0), EC 2.7.7.41
   CTP + H+ + 1,2-dioctadecanoyl-sn-glycerol 3-phosphate => CDP-1,2-dioctadecanoylglycerol + Diphosphate  (cytosol)
   Genes: WP_092530693.1

26. Phosphatidylserine syntase (n-C18:0), EC 2.7.8.8
   CDP-1,2-dioctadecanoylglycerol + L-Serine => CMP + H+ + Phosphatidylserine (dioctadecanoyl, n-C18:0)  (cytosol)
   Genes: WP_092529684.1

27. Phosphatidylserine decarboxylase (n-C18:0), EC 4.1.1.65
   H+ + Phosphatidylserine (dioctadecanoyl, n-C18:0) => CO2 + Phosphatidylethanolamine (dioctadecanoyl, n-C18:0)  (cytosol)
   Genes: WP_092529441.1

28. Diacylglycerol kinase (n-C18:1)
   1,2-Diacyl-sn-glycerol (dioctadec-11-enoyl, n-C18:1) + ATP => ADP + H+ + 1,2-dioctadec-11-enoyl-sn-glycerol 3-phosphate  (cytosol)
   Genes: WP_092529056.1

29. CDP-diacylglycerol synthetase (n-C18:1), EC 2.7.7.41
   CTP + H+ + 1,2-dioctadec-11-enoyl-sn-glycerol 3-phosphate => CDP-1,2-dioctadec-11-enoylglycerol + Diphosphate  (cytosol)
   Genes: WP_092530693.1

30. Phosphatidylglycerol synthase (n-C18:1), EC 2.7.8.5
   CDP-1,2-dioctadec-11-enoylglycerol + Glycerol 3-phosphate => CMP + H+ + Phosphatidylglycerophosphate (dioctadec-11-enoyl, n-C18:1)  (cytosol)

31. Lysophospholipase L2 (2-acylglycerophosphoethanolamine, n-C16:0), EC 3.1.1.5
   2-Acyl-sn-glycero-3-phosphoethanolamine (n-C16:0) + H2O => Sn-Glycero-3-phosphoethanolamine + H+ + Hexadecanoate (n-C16:0)  (cytosol)
   Genes: WP_092530615.1

32. Glycerophosphodiester phosphodiesterase (Glycerophosphoethanolamine), EC 3.1.4.46
   Sn-Glycero-3-phosphoethanolamine + H2O => Ethanolamine + Glycerol 3-phosphate + H+  (cytosol)
   Genes: WP_092530007.1 or WP_092530108.1 or WP_092534244.1

33. Glycerol-3-phosphate acyltransferase (C16:0), EC 2.3.1.15
   Glycerol 3-phosphate + Palmitoyl-ACP (n-C16:0ACP) => 1-hexadecanoyl-sn-glycerol 3-phosphate + Acyl carrier protein  (cytosol)

34. 1-hexadecanoyl-sn-glycerol 3-phosphate O-acyltransferase (n-C16:0), EC 2.3.1.51
   1-hexadecanoyl-sn-glycerol 3-phosphate + Palmitoyl-ACP (n-C16:0ACP) => Acyl carrier protein + 1,2-dihexadecanoyl-sn-glycerol 3-phosphate  (cytosol)
   Genes: WP_092528359.1 or WP_092530753.1 or WP_092532335.1 or WP_092536955.1

35. Glycerol-3-phosphate acyltransferase (C18:0), EC 2.3.1.15
   Glycerol 3-phosphate + Octadecanoyl-ACP (n-C18:0ACP) => 1-octadecanoyl-sn-glycerol 3-phosphate + Acyl carrier protein  (cytosol)

36. 1-octadecanoyl-sn-glycerol 3-phosphate O-acyltransferase (n-C18:0), EC 2.3.1.51
   1-octadecanoyl-sn-glycerol 3-phosphate + Octadecanoyl-ACP (n-C18:0ACP) => Acyl carrier protein + 1,2-dioctadecanoyl-sn-glycerol 3-phosphate  (cytosol)
   Genes: WP_092528359.1 or WP_092532335.1 or WP_092536955.1

37. Glycerol-3-phosphate acyltransferase (C18:1), EC 2.3.1.15
   Glycerol 3-phosphate + Cis-octadec-11-enoyl-[acyl-carrier protein] (n-C18:1) => 1-octadec-11-enoyl-sn-glycerol 3-phosphate + Acyl carrier protein  (cytosol)

38. 1-octadec-7-enoyl-sn-glycerol 3-phosphate O-acyltransferase (n-C18:1), EC 2.3.1.51
   1-octadec-11-enoyl-sn-glycerol 3-phosphate + Cis-octadec-11-enoyl-[acyl-carrier protein] (n-C18:1) => Acyl carrier protein + 1,2-dioctadec-11-enoyl-sn-glycerol 3-phosphate  (cytosol)
   Genes: WP_092528359.1 or WP_092532335.1 or WP_092536955.1

39. Glycerol-3-phosphate dehydrogenase (NAD), EC 1.1.1.94
   Glycerol 3-phosphate + NAD+ <=> Dihydroxyacetone phosphate + H+ + NADH  (cytosol)
   Genes: WP_092528598.1 or WP_092529351.1 or WP_092531281.1 or WP_092532836.1

40. 2-acyl-glycerophospho-ethanolamine acyltransferase (n-C16:0), EC 2.3.1.40
   2-Acyl-sn-glycero-3-phosphoethanolamine (n-C16:0) + ATP + Hexadecanoate (n-C16:0) => AMP + Phosphatidylethanolamine (dihexadecanoyl, n-C16:0) + Diphosphate  (cytosol)
   Genes: WP_092529493.1 or WP_092532768.1

41. 2-acyl-glycerophospho-glycerol acyltransferase (n-C16:0)
   2-Acyl-sn-glycero-3-phosphoglycerol (n-C16:0) + ATP + Hexadecanoate (n-C16:0) => AMP + Phosphatidylglycerol (dihexadecanoyl, n-C16:0) + Diphosphate  (cytosol)
   Genes: WP_092529493.1 or WP_092532768.1

42. Lysophospholipase L2 (2-acylglycerophosphoethanolamine, n-C18:0), EC 3.1.1.5
   2-Acyl-sn-glycero-3-phosphoethanolamine (n-C18:0) + H2O => Sn-Glycero-3-phosphoethanolamine + H+ + Octadecanoate (n-C18:0)  (cytosol)
   Genes: WP_092530615.1

43. 2-acyl-glycerophospho-ethanolamine acyltransferase (n-C18:0), EC 2.3.1.40
   2-Acyl-sn-glycero-3-phosphoethanolamine (n-C18:0) + ATP + Octadecanoate (n-C18:0) => AMP + Phosphatidylethanolamine (dioctadecanoyl, n-C18:0) + Diphosphate  (cytosol)
   Genes: WP_092529493.1 or WP_092532768.1

44. 2-acyl-glycerophospho-glycerol acyltransferase (n-C18:0)
   2-Acyl-sn-glycero-3-phosphoglycerol (n-C18:0) + ATP + Octadecanoate (n-C18:0) => AMP + Phosphatidylglycerol (dioctadecanoyl, n-C18:0) + Diphosphate  (cytosol)
   Genes: WP_092529493.1 or WP_092532768.1

45. Lysophospholipase L2 (2-acylglycerophosphoglycerol, n-C16:0)
   2-Acyl-sn-glycero-3-phosphoglycerol (n-C16:0) + H2O => Glycerophosphoglycerol + H+ + Hexadecanoate (n-C16:0)  (cytosol)

46. Glycerophosphodiester phosphodiesterase (Glycerophosphoglycerol), EC 3.1.4.46
   Glycerophosphoglycerol + H2O => Glycerol + Glycerol 3-phosphate + H+  (cytosol)
   Genes: WP_092530108.1

47. Lysophospholipase L2 (2-acylglycerophosphoglycerol, n-C18:1)
   2-Acyl-sn-glycero-3-phosphoglycerol (n-C18:1) + H2O => Glycerophosphoglycerol + H+ + Octadecenoate (n-C18:1)  (cytosol)

48. Phosphatidate phosphatase (periplasmic, n-C12:0)
   H2O + 1,2-didodecanoyl-sn-glycerol 3-phosphate => 1,2-Diacyl-sn-glycerol (didodecanoyl, n-C12:0) + Phosphate  (periplasm)

49. Phosphatidate phosphatase (periplasmic, n-C14:0)
   H2O + 1,2-ditetradecanoyl-sn-glycerol 3-phosphate => 1,2-Diacyl-sn-glycerol (ditetradecanoyl, n-C14:0) + Phosphate  (periplasm)

50. Phosphatidate phosphatase (periplasmic, n-C14:1)
   H2O + 1,2-ditetradec-7-enoyl-sn-glycerol 3-phosphate => 1,2-Diacyl-sn-glycerol (ditetradec-7-enoyl, n-C14:1) + Phosphate  (periplasm)

51. Phosphatidate phosphatase (periplasmic, n-C16:0), EC 3.1.3.4
   H2O + 1,2-dihexadecanoyl-sn-glycerol 3-phosphate => 1,2-Diacyl-sn-glycerol (dihexadecanoyl, n-C16:0) + Phosphate  (periplasm)

52. Phosphatidate phosphatase (periplasmic, n-C16:1)
   H2O + 1,2-dihexadec-9-enoyl-sn-glycerol 3-phosphate => 1,2-Diacyl-sn-glycerol (dihexadec-9-enoyl, n-C16:1) + Phosphate  (periplasm)

53. Phosphatidate phosphatase (periplasmic, n-C18:0)
   H2O + 1,2-dioctadecanoyl-sn-glycerol 3-phosphate => 1,2-Diacyl-sn-glycerol (dioctadecanoyl, n-C18:0) + Phosphate  (periplasm)

54. Phosphatidate phosphatase (periplasmic, n-C18:1)
   H2O + 1,2-dioctadec-11-enoyl-sn-glycerol 3-phosphate => 1,2-Diacyl-sn-glycerol (dioctadec-11-enoyl, n-C18:1) + Phosphate  (periplasm)

55. Phosphatidylglycerol phosphate phosphatase (periplasm, n-C16:0), EC 3.1.3.27
   H2O + Phosphatidylglycerophosphate (dihexadecanoyl, n-C16:0) => Phosphatidylglycerol (dihexadecanoyl, n-C16:0) + Phosphate  (periplasm)

56. Phospholipase A1 (phosphatidylglycerol, n-C16:0) (periplasm)
   H2O + Phosphatidylglycerol (dihexadecanoyl, n-C16:0) => 2-Acyl-sn-glycero-3-phosphoglycerol (n-C16:0) + H+ + Hexadecanoate (n-C16:0)  (periplasm)

57. Phosphatidylglycerol phosphate phosphatase (periplasm, n-C18:1), EC 3.1.3.27
   H2O + Phosphatidylglycerophosphate (dioctadec-11-enoyl, n-C18:1) => Phosphatidylglycerol (dioctadec-11-enoyl, n-C18:1) + Phosphate  (periplasm)

58. Phospholipase A1 (phosphatidylglycerol, n-C18:1) (periplasm)
   H2O + Phosphatidylglycerol (dioctadec-11-enoyl, n-C18:1) => 2-Acyl-sn-glycero-3-phosphoglycerol (n-C18:1) + H+ + Octadecenoate (n-C18:1)  (periplasm)

59. Phospholipase A1 (phosphatidylethanolamine, n-C12:0) (periplasm)
   H2O + Phosphatidylethanolamine (didodecanoyl, n-C12:0) => 2-Acyl-sn-glycero-3-phosphoethanolamine (n-C12:0) + Dodecanoate (n-C12:0) + H+  (periplasm)

60. Phospholipase A1 (phosphatidylethanolamine, n-C14:0) (periplasm)
   H2O + Phosphatidylethanolamine (ditetradecanoyl, n-C14:0) => 2-Acyl-sn-glycero-3-phosphoethanolamine (n-C14:0) + H+ + Tetradecanoate (n-C14:0)  (periplasm)

61. Phospholipase A1 (phosphatidylethanolamine, n-C14:1) (periplasm)
   H2O + Phosphatidylethanolamine (ditetradec-7-enoyl, n-C14:1) => 2-Acyl-sn-glycero-3-phosphoethanolamine (n-C14:1) + H+ + Tetradecenoate (n-C14:1)  (periplasm)

62. Phospholipase A1 (phosphatidylethanolamine, n-C16:0) (periplasm), EC 3.1.1.32
   H2O + Phosphatidylethanolamine (dihexadecanoyl, n-C16:0) => 2-Acyl-sn-glycero-3-phosphoethanolamine (n-C16:0) + H+ + Hexadecanoate (n-C16:0)  (periplasm)

63. Phospholipase A1 (phosphatidylethanolamine, n-C16:1) (periplasm)
   H2O + Phosphatidylethanolamine (dihexadec-9enoyl, n-C16:1) => 2-Acyl-sn-glycero-3-phosphoethanolamine (n-C16:1) + H+ + Hexadecenoate (n-C16:1)  (periplasm)

64. Phospholipase A1 (phosphatidylethanolamine, n-C18:0) (periplasm), EC 3.1.1.32
   H2O + Phosphatidylethanolamine (dioctadecanoyl, n-C18:0) => 2-Acyl-sn-glycero-3-phosphoethanolamine (n-C18:0) + H+ + Octadecanoate (n-C18:0)  (periplasm)

65. Phospholipase A1 (phosphatidylethanolamine, n-C18:1) (periplasm)
   H2O + Phosphatidylethanolamine (dioctadec-11-enoyl, n-C18:1) => 2-Acyl-sn-glycero-3-phosphoethanolamine (n-C18:1) + H+ + Octadecenoate (n-C18:1)  (periplasm)

66. Phospholipase A1 (phosphatidylglycerol, n-C12:0) (periplasm)
   H2O + Phosphatidylglycerol (didodecanoyl, n-C12:0) => 2-Acyl-sn-glycero-3-phosphoglycerol (n-C12:0) + Dodecanoate (n-C12:0) + H+  (periplasm)

67. Phospholipase A1 (phosphatidylglycerol, n-C14:0) (periplasm)
   H2O + Phosphatidylglycerol (ditetradecanoyl, n-C14:0) => 2-Acyl-sn-glycero-3-phosphoglycerol (n-C14:0) + H+ + Tetradecanoate (n-C14:0)  (periplasm)

68. Phospholipase A1 (phosphatidylglycerol, n-C14:1) (periplasm)
   H2O + Phosphatidylglycerol (ditetradec-7-enoyl, n-C14:1) => 2-Acyl-sn-glycero-3-phosphoglycerol (n-C14:1) + H+ + Tetradecenoate (n-C14:1)  (periplasm)

69. Phospholipase A1 (phosphatidylglycerol, n-C16:1) (periplasm)
   H2O + Phosphatidylglycerol (dihexadec-9-enoyl, n-C16:1) => 2-Acyl-sn-glycero-3-phosphoglycerol (n-C16:1) + H+ + Hexadecenoate (n-C16:1)  (periplasm)

70. Phospholipase A1 (phosphatidylglycerol, n-C18:0) (periplasm)
   H2O + Phosphatidylglycerol (dioctadecanoyl, n-C18:0) => 2-Acyl-sn-glycero-3-phosphoglycerol (n-C18:0) + H+ + Octadecanoate (n-C18:0)  (periplasm)

71. CDP-Diacylglycerol pyrophostatase (C16:0, C19:0)
   H2O + Cdp diacylglycerol (C16:0, C19:0) => CMP + 2 H+ + 1,2-sn-glycerol 3-phosphate  (cytosol)

72. CDP-diacylglycerol synthetase (C16:0, C19:0)
   CTP + H+ + 1,2-sn-glycerol 3-phosphate => Diphosphate + Cdp diacylglycerol (C16:0, C19:0)  (cytosol)
   Genes: WP_092526398.1

73. CDAPPA190
   H2O + Cdp diacylglycerol (C19:0, C19:0) => CMP + 2 H+ + 1,2-sn-glycerol 3-phosphate  (cytosol)

74. DASYN190190
   CTP + H+ + 1,2-sn-glycerol 3-phosphate => Diphosphate + Cdp diacylglycerol (C19:0, C19:0)  (cytosol)
   Genes: WP_092526398.1